Oxidative phosphorylation in Granulosicoccus antarcticus IMCC3135

Class: Energy metabolism. Proteins placed by automatic annotation (unreviewed entries).

Member: cytochrome-c oxidase (EC 7.1.1.9). Genes: ctaD (IMCC3135_05180, A0A2Z2NJ06), ccoN1 (IMCC3135_29860, A0A2Z2P0W8)
  4 Fe(II)-[cytochrome c] + O2 + 8 H(+)(in) = 4 Fe(III)-[cytochrome c] + 2 H2O + 4 H(+)(out) [RHEA:11436]
Other members. Genes: ccoP (IMCC3135_29845, A0A2Z2P1F9)
